# hypogonadotropic hypogonadism 14 with or without anosmia

Organism: Mus musculus
Source: Rat Genome Database disease ontology annotations
Evidence codes: ISO sequence orthology

A hypogonadotropic hypogonadism that has material basis in heterozygous mutation in the WDR11 gene on chromosome 10q26.

Genes annotated directly (1):
- Wdr11 (WD repeat domain 11): ISO from OMIM; ISO from ClinVar PMID:20887964

Identifier: DOID:0090087
Synonyms: HH14
Parent terms: is a autosomal dominant disease; is a hypogonadotropic hypogonadism; is a Olfaction Disorders
